# Purine metabolism - Microbacterium phoenicis
KEGG pathway mphb00230
Organism: Microbacterium phoenicis (Prokaryotes > Bacteria > Actinomycetota > Microbacterium)
The steps and any description are KEGG's general ones. This genome's genes are matched to them by orthology.
Only part of this genome's gene assignments is listed here.
Class: Metabolism > Nucleotide metabolism

Reactions:
* 5'-Phosphoribosyl-N-formylglycinamide => 2-(Formamido)-N1-(5'-phosphoribosyl)acetamidine. ATP + 5'-Phosphoribosyl-N-formylglycinamide + L-Glutamine + H2O <=> ADP + Orthophosphate + 2-(Formamido)-N1-(5'-phosphoribosyl)acetamidine + L-Glutamate (R04463, EC 6.3.5.3). Catalysed by phosphoribosylformylglycinamidine synthase subunit PurL: purL (ABCU91_03225).
* 2-(Formamido)-N1-(5'-phosphoribosyl)acetamidine => Aminoimidazole ribotide. ATP + 2-(Formamido)-N1-(5'-phosphoribosyl)acetamidine <=> ADP + Orthophosphate + Aminoimidazole ribotide (R04208, EC 6.3.3.1). Catalysed by phosphoribosylformylglycinamidine cyclo-ligase: purM (ABCU91_03420).
* Hypoxanthine => IMP. IMP + Diphosphate <=> Hypoxanthine + 5-Phospho-alpha-D-ribose 1-diphosphate (R01132, EC 2.4.2.8). Catalysed by hypoxanthine phosphoribosyltransferase: hpt (ABCU91_03960).
* Xanthine => Xanthosine 5'-phosphate. Xanthosine 5'-phosphate + Diphosphate <=> Xanthine + 5-Phospho-alpha-D-ribose 1-diphosphate (R02142, EC 2.4.2.8). Catalysed by hypoxanthine phosphoribosyltransferase: hpt.
* Guanine => GMP. GMP + Diphosphate <=> Guanine + 5-Phospho-alpha-D-ribose 1-diphosphate (R01229, EC 2.4.2.8). Catalysed by hypoxanthine phosphoribosyltransferase: hpt.
* alpha-D-Ribose 1-phosphate <=> D-Ribose 5-phosphate (R01057, EC 5.4.2.2). Catalysed by phosphoglucomutase: pgm (ABCU91_04810).
